Homologous recombination - Methyloradius palustris
KEGG pathway mpau03440
Organism: Methyloradius palustris (Prokaryotes > Bacteria > Betaproteobacteria > Methyloradius)
Projected from a reference pathway through KEGG orthologs, so not all of it need apply to this organism.
Only part of this genome's gene assignments is listed here.
Class: Genetic Information Processing > Replication and repair

Genes:
  pnp (ZMTM_00760): polyribonucleotide nucleotidyltransferase [K00962; EC 2.7.7.8]
  ruvC (ZMTM_22510): crossover junction endodeoxyribonuclease RuvC [K01159; EC 3.1.21.10]
  dnaB (ZMTM_12390): replicative DNA helicase [K02314; EC 5.6.2.3]
  dnaG (ZMTM_22260): DNA primase [K02316; EC 2.7.7.101]
  polA (ZMTM_03340): DNA polymerase I [K02335; EC 2.7.7.7]
  dnaE (ZMTM_15740): DNA-directed DNA polymerase [K02337; EC 2.7.7.7]
  dnaN (ZMTM_00020): DNA polymerase III subunit beta [K02338; EC 2.7.7.7]
  ZMTM_02130: DNA polymerase III subunit chi [K02339; EC 2.7.7.7]
  holA (ZMTM_20510): DNA polymerase III subunit delta [K02340; EC 2.7.7.7]
  holB (ZMTM_13250): DNA polymerase III subunit delta' [K02341; EC 2.7.7.7]
  dnaQ (ZMTM_12230): DNA polymerase III subunit epsilon [K02342; EC 2.7.7.7]
  ZMTM_14740: hypothetical protein [K02343; EC 2.7.7.7]
  priB (ZMTM_12360): primosomal replication protein N [K02686]
  ZMTM_23110: hypothetical protein [K03111]
  ruvA (ZMTM_22500): Holliday junction ATP-dependent DNA helicase RuvA [K03550]
  ruvB (ZMTM_22490): Holliday junction ATP-dependent DNA helicase RuvB [K03551; EC 5.6.2.4]
  recA (ZMTM_06140): protein RecA [K03553]
  ZMTM_06130: hypothetical protein [K03565]
  recO (ZMTM_18730): DNA repair protein RecO [K03584]
  ZMTM_18020: DNA repair protein RecN [K03631]
  recQ (ZMTM_14500): ATP-dependent DNA helicase RecQ [K03654; EC 5.6.2.4]
  recG (ZMTM_00570): ATP-dependent DNA helicase RecG [K03655; EC 5.6.2.4]
  uvrD (ZMTM_03390): DNA helicase [K03657; EC 5.6.2.4]
  priA (ZMTM_25020): primosomal protein N' [K04066; EC 5.6.2.4]
  recR (ZMTM_14760): recombination protein RecR [K06187]
  recJ (ZMTM_17820): single-stranded-DNA-specific exonuclease [K07462; EC 3.1.-.-]
